Fatty acid biosynthesis in Thermophilibacter immobilis

Class: Lipid metabolism. Proteins placed by automatic annotation (unreviewed entries).

Member: beta-ketoacyl-[acyl-carrier-protein] synthase III (EC 2.3.1.180). Genes: fabH (INP52_08830, A0A7S7M882)
  malonyl-[ACP] + acetyl-CoA + H(+) = 3-oxobutanoyl-[ACP] + CO2 + CoA [RHEA:12080]
Member: 3-oxoacyl-[acyl-carrier-protein] reductase (EC 1.1.1.100). Genes: fabG (INP52_08810, A0A7S7M831)
  a (3R)-hydroxyacyl-[ACP] + NADP(+) = a 3-oxoacyl-[ACP] + NADPH + H(+) [RHEA:17397]
Member: beta-ketoacyl-[acyl-carrier-protein] synthase I (EC 2.3.1.41); beta-ketoacyl-[acyl-carrier-protein] synthase II (EC 2.3.1.179). Genes: fabF (INP52_08805, A0A7S7M828)
  a fatty acyl-[ACP] + malonyl-[ACP] + H(+) = a 3-oxoacyl-[ACP] + holo-[ACP] + CO2 [RHEA:22836]
  (9Z)-hexadecenoyl-[ACP] + malonyl-[ACP] + H(+) = 3-oxo-(11Z)-octadecenoyl-[ACP] + holo-[ACP] + CO2 [RHEA:55040]
Other members. Genes: accB (INP52_08800, A0A7S7M9T1), acpP (INP52_04310, A0A7S7M9Y8)
